L-lysine biosynthesis via DAP pathway in Pseudomonas abyssi

Class: Amino-acid biosynthesis. Proteins placed by automatic annotation (unreviewed entries).

Sub-pathway: (S)-tetrahydrodipicolinate from L-aspartate
Step 1 of 4: aspartate kinase (EC 2.7.2.4). Genes: CNQ84_07475 (A0A2A3MKB0), ASB58_10005 (A0A395R5J3)
  L-aspartate + ATP = 4-phospho-L-aspartate + ADP [RHEA:23776]
Step 2 of 4: aspartate-semialdehyde dehydrogenase (EC 1.2.1.11). Genes: asd (CNQ84_09985, A0A2A3MI24), asd (ASB58_05260, A0A395R9H3)
  L-aspartate 4-semialdehyde + phosphate + NADP(+) = 4-phospho-L-aspartate + NADPH + H(+) [RHEA:24284]
Step 3 of 4: 4-hydroxy-tetrahydrodipicolinate synthase (EC 4.3.3.7). Genes: dapA (CNQ84_18665, A0A2A3MD48), dapA (ASB58_04185, A0A395R8X9)
  L-aspartate 4-semialdehyde + pyruvate = (2S,4S)-4-hydroxy-2,3,4,5-tetrahydrodipicolinate + H2O + H(+) [RHEA:34171]
Step 4 of 4: 4-hydroxy-tetrahydrodipicolinate reductase (EC 1.17.1.8). Genes: dapB (CNQ84_17520, A0A2A3MDU9), dapB (ASB58_16585, A0A395QZB2)
  (S)-2,3,4,5-tetrahydrodipicolinate + NAD(+) + H2O = (2S,4S)-4-hydroxy-2,3,4,5-tetrahydrodipicolinate + NADH + H(+) [RHEA:35323]
  (S)-2,3,4,5-tetrahydrodipicolinate + NADP(+) + H2O = (2S,4S)-4-hydroxy-2,3,4,5-tetrahydrodipicolinate + NADPH + H(+) [RHEA:35331]

Sub-pathway: LL-2,6-diaminopimelate from (S)-tetrahydrodipicolinate (succinylase route)
Step 1 of 3: 2,3,4,5-tetrahydropyridine-2,6-dicarboxylate N-succinyltransferase (EC 2.3.1.117). Genes: dapD (CNQ84_00820, A0A2A3MMD5), dapD (ASB58_11315, A0A395R2W6)
  (S)-2,3,4,5-tetrahydrodipicolinate + succinyl-CoA + H2O = (S)-2-succinylamino-6-oxoheptanedioate + CoA [RHEA:17325]
Step 3 of 3: succinyl-diaminopimelate desuccinylase (EC 3.5.1.18). Genes: dapE (CNQ84_00835, A0A2A3MMQ6), dapE (ASB58_11335, A0A395R2W8)
  N-succinyl-(2S,6S)-2,6-diaminopimelate + H2O = (2S,6S)-2,6-diaminopimelate + succinate [RHEA:22608]

Sub-pathway: DL-2,6-diaminopimelate from LL-2,6-diaminopimelate
Step 1 of 1: diaminopimelate epimerase (EC 5.1.1.7). Genes: dapF (CNQ84_09040, A0A2A3MJL8)
  (2S,6S)-2,6-diaminopimelate = meso-2,6-diaminopimelate [RHEA:15393]

Sub-pathway: L-lysine from DL-2,6-diaminopimelate
Step 1 of 1: diaminopimelate decarboxylase (EC 4.1.1.20). Genes: lysA (CNQ84_09035, A0A2A3MIX9), lysA (ASB58_13675, A0A395R1N2)
  meso-2,6-diaminopimelate + H(+) = L-lysine + CO2 [RHEA:15101]

Not placed at a step:
Other members. Genes: dapA (ASB58_19090, A0ACD6B2G7), dapF (ASB58_13670, A0ACD6B3W7)
